Streptomycin biosynthesis - Aestuarium zhoushanense
KEGG pathway rbz00521
Organism: Aestuarium zhoushanense (Prokaryotes > Bacteria > Alphaproteobacteria > Aestuarium)
The steps and any description are KEGG's general ones. This genome's genes are matched to them by orthology.
Class: Metabolism > Biosynthesis of other secondary metabolites

dTDP-L-Rha biosynthesis, Glc-1P => dTDP-L-Rha (module M00793, complete in this genome)
Step 1: D-Glucose 1-phosphate => dTDP-glucose. dTTP + D-Glucose 1-phosphate <=> Diphosphate + dTDP-glucose (R02328, EC 2.7.7.24). Catalysed by glucose-1-phosphate thymidylyltransferase: B9057_15100.
Step 2: dTDP-glucose => dTDP-4-oxo-6-deoxy-D-glucose. dTDP-glucose <=> dTDP-4-oxo-6-deoxy-D-glucose + H2O (R06513, EC 4.2.1.46). Catalysed by dTDP-glucose 4,6-dehydratase: B9057_15090.
Step 3: dTDP-4-oxo-6-deoxy-D-glucose <=> dTDP-4-dehydro-beta-L-rhamnose (R06514, EC 5.1.3.13). Catalysed by dTDP-4-dehydrorhamnose 3,5-epimerase: B9057_15085.
Step 4: dTDP-4-dehydro-beta-L-rhamnose => dTDP-L-rhamnose. dTDP-L-rhamnose + NADP+ <=> dTDP-4-dehydro-beta-L-rhamnose + NADPH + H+ (R02777, EC 1.1.1.133). Catalysed by dTDP-4-dehydrorhamnose reductase: B9057_15095.

Further reactions
* D-Glucose 1-phosphate <=> D-Glucose 6-phosphate (R08639, EC 5.4.2.2). Catalysed by phosphoglucomutase: B9057_10245.
* 1D-myo-Inositol 3-phosphate => myo-Inositol. 1D-myo-Inositol 3-phosphate + H2O <=> myo-Inositol + Orthophosphate (R01187, EC 3.1.3.25). Catalysed by myo-inositol-1(or 4)-monophosphatase: B9057_10285, B9057_13135.
* myo-Inositol => 2,4,6/3,5-Pentahydroxycyclohexanone. myo-Inositol + NAD+ <=> 2,4,6/3,5-Pentahydroxycyclohexanone + NADH + H+ (R01183, EC 1.1.1.18). Catalysed by myo-inositol 2-dehydrogenase / D-chiro-inositol 1-dehydrogenase: B9057_15570.
* D-Glucose => D-Glucose 6-phosphate. ATP + D-Glucose <=> ADP + D-Glucose 6-phosphate (R00299, EC 2.7.1.2). Catalysed by glucokinase: B9057_06640.

Modules complete in this genome
* dTDP-L-Rha biosynthesis, Glc-1P => dTDP-L-Rha (M00793)
